Pathway: Purine metabolism - Glutamicibacter nicotianae
KEGG pathway gnc00230
Organism: Glutamicibacter nicotianae (Prokaryotes > Bacteria > Actinomycetota > Glutamicibacter)
Genes are placed on KEGG's reference pathway by orthology. The organism may not use every step.
Class: Metabolism > Nucleotide metabolism

## De novo purine biosynthesis, PRPP + glutamine => IMP (module M00048, complete in this genome)
1) 5-Phospho-alpha-D-ribose 1-diphosphate + L-Glutamine => 5-Phosphoribosylamine. 5-Phosphoribosylamine + Diphosphate + L-Glutamate <=> L-Glutamine + 5-Phospho-alpha-D-ribose 1-diphosphate + H2O (R01072, EC 2.4.2.14). Catalysed by amidophosphoribosyltransferase: purF (QQS42_12745).
2) 5-Phosphoribosylamine => 5'-Phosphoribosylglycinamide. ATP + 5-Phosphoribosylamine + Glycine <=> ADP + Orthophosphate + 5'-Phosphoribosylglycinamide (R04144, EC 6.3.4.13). Catalysed by phosphoribosylamine---glycine ligase: purD (QQS42_12730).
3) 5'-Phosphoribosylglycinamide => 5'-Phosphoribosyl-N-formylglycinamide. 10-Formyltetrahydrofolate + 5'-Phosphoribosylglycinamide <=> Tetrahydrofolate + 5'-Phosphoribosyl-N-formylglycinamide (R04325, EC 2.1.2.2). Catalysed by phosphoribosylglycinamide formyltransferase 1: purN (QQS42_03355).
4) 5'-Phosphoribosyl-N-formylglycinamide => 2-(Formamido)-N1-(5'-phosphoribosyl)acetamidine. ATP + 5'-Phosphoribosyl-N-formylglycinamide + L-Glutamine + H2O <=> ADP + Orthophosphate + 2-(Formamido)-N1-(5'-phosphoribosyl)acetamidine + L-Glutamate (R04463, EC 6.3.5.3). Catalysed by phosphoribosylformylglycinamidine synthase subunit PurS: purS (QQS42_01525); phosphoribosylformylglycinamidine synthase subunit PurQ / glutaminase: purQ (QQS42_01520); phosphoribosylformylglycinamidine synthase subunit PurL: purL (QQS42_01515).
5) 2-(Formamido)-N1-(5'-phosphoribosyl)acetamidine => Aminoimidazole ribotide. ATP + 2-(Formamido)-N1-(5'-phosphoribosyl)acetamidine <=> ADP + Orthophosphate + Aminoimidazole ribotide (R04208, EC 6.3.3.1). Catalysed by phosphoribosylformylglycinamidine cyclo-ligase: purM (QQS42_12750).
6) Aminoimidazole ribotide => 5-Carboxyamino-1-(5-phospho-D-ribosyl)imidazole. ATP + Aminoimidazole ribotide + HCO3- <=> ADP + Orthophosphate + 5-Carboxyamino-1-(5-phospho-D-ribosyl)imidazole (R07404, EC 6.3.4.18). Catalysed by 5-(carboxyamino)imidazole ribonucleotide synthase: QQS42_04130.
7) 5-Carboxyamino-1-(5-phospho-D-ribosyl)imidazole <=> 1-(5-Phospho-D-ribosyl)-5-amino-4-imidazolecarboxylate (R07405, EC 5.4.99.18). Catalysed by 5-(carboxyamino)imidazole ribonucleotide mutase: purE (QQS42_04125).
8) 1-(5-Phospho-D-ribosyl)-5-amino-4-imidazolecarboxylate <=> 1-(5'-Phosphoribosyl)-5-amino-4-(N-succinocarboxamide)-imidazole. ATP + 1-(5-Phospho-D-ribosyl)-5-amino-4-imidazolecarboxylate + L-Aspartate <=> ADP + Orthophosphate + 1-(5'-Phosphoribosyl)-5-amino-4-(N-succinocarboxamide)-imidazole (R04591, EC 6.3.2.6). Catalysed by phosphoribosylaminoimidazole-succinocarboxamide synthase: QQS42_12725.
9) 1-(5'-Phosphoribosyl)-5-amino-4-(N-succinocarboxamide)-imidazole <=> 1-(5'-Phosphoribosyl)-5-amino-4-imidazolecarboxamide. 1-(5'-Phosphoribosyl)-5-amino-4-(N-succinocarboxamide)-imidazole <=> Fumarate + 1-(5'-Phosphoribosyl)-5-amino-4-imidazolecarboxamide (R04559, EC 4.3.2.2). Catalysed by adenylosuccinate lyase: purB (QQS42_14670).
10) 1-(5'-Phosphoribosyl)-5-amino-4-imidazolecarboxamide => 1-(5'-Phosphoribosyl)-5-formamido-4-imidazolecarboxamide. 10-Formyltetrahydrofolate + 1-(5'-Phosphoribosyl)-5-amino-4-imidazolecarboxamide <=> Tetrahydrofolate + 1-(5'-Phosphoribosyl)-5-formamido-4-imidazolecarboxamide (R04560, EC 2.1.2.3). Catalysed by phosphoribosylaminoimidazolecarboxamide formyltransferase / IMP cyclohydrolase: purH (QQS42_03405).
11) 1-(5'-Phosphoribosyl)-5-formamido-4-imidazolecarboxamide <=> IMP. IMP + H2O <=> 1-(5'-Phosphoribosyl)-5-formamido-4-imidazolecarboxamide (R01127, EC 3.5.4.10). Catalysed by phosphoribosylaminoimidazolecarboxamide formyltransferase / IMP cyclohydrolase: purH.

## Adenine ribonucleotide degradation, AMP => Urate (module M00958, complete in this genome)
1) AMP => IMP. Reaction R00181. No gene is listed for this step.
2) IMP => Inosine. IMP + H2O <=> Inosine + Orthophosphate (R01126, EC 3.1.3.5). Catalysed by 5'-nucleotidase: QQS42_01465; 5'-nucleotidase: QQS42_01045.
3) From the substrate of step 1: AMP => Adenosine. AMP + H2O <=> Adenosine + Orthophosphate (R00183, EC 3.1.3.5). Catalysed by 5'-nucleotidase: QQS42_01465; 5'-nucleotidase: QQS42_01045.
4) Adenosine => Inosine. Adenosine + H2O <=> Inosine + Ammonia (R01560, EC 3.5.4.4). Catalysed by adenosine deaminase: QQS42_03970; purine-nucleoside/S-methyl-5'-thioadenosine phosphorylase / adenosine deaminase: QQS42_10655.
5) Inosine <=> Hypoxanthine. Inosine + Orthophosphate <=> Hypoxanthine + alpha-D-Ribose 1-phosphate (R01863, EC 2.4.2.1). Catalysed by purine-nucleoside phosphorylase: QQS42_04330; purine-nucleoside/S-methyl-5'-thioadenosine phosphorylase / adenosine deaminase: QQS42_10655.
6) Hypoxanthine => Xanthine. Hypoxanthine + NAD+ + H2O <=> Xanthine + NADH + H+ (R01768, EC 1.17.1.4). Catalysed by xanthine dehydrogenase small subunit: QQS42_14755; xanthine dehydrogenase large subunit: xdhB (QQS42_14750).
7) Xanthine => Urate. Xanthine + NAD+ + H2O <=> Urate + NADH + H+ (R02103, EC 1.17.1.4). Catalysed by xanthine dehydrogenase small subunit: QQS42_14755; xanthine dehydrogenase large subunit: xdhB.

## Guanine ribonucleotide biosynthesis, IMP => GDP,GTP (module M00050, complete in this genome)
1) IMP => Xanthosine 5'-phosphate. IMP + NAD+ + H2O <=> Xanthosine 5'-phosphate + NADH + H+ (R01130, EC 1.1.1.205). Catalysed by IMP dehydrogenase: QQS42_11545, guaB (QQS42_11560).
2) Xanthosine 5'-phosphate => GMP. ATP + Xanthosine 5'-phosphate + Ammonia <=> AMP + Diphosphate + GMP (R01230, EC 6.3.5.2). Catalysed by GMP synthase (glutamine-hydrolysing): guaA (QQS42_11520). Alternatively: ATP + Xanthosine 5'-phosphate + L-Glutamine + H2O <=> AMP + Diphosphate + GMP + L-Glutamate (R01231, EC 6.3.5.2). Catalysed by GMP synthase (glutamine-hydrolysing): guaA.
3) GMP <=> GDP. ATP + GMP <=> ADP + GDP (R00332, EC 2.7.4.8). Catalysed by guanylate kinase: gmk (QQS42_08610).
4) GDP <=> GTP. ATP + GDP <=> ADP + GTP (R00330, EC 2.7.4.6). Catalysed by nucleoside-diphosphate kinase: ndk (QQS42_09190).

## Adenine ribonucleotide biosynthesis, IMP => ADP,ATP (module M00049, complete in this genome)
1) IMP => N6-(1,2-Dicarboxyethyl)-AMP. GTP + IMP + L-Aspartate <=> GDP + Orthophosphate + N6-(1,2-Dicarboxyethyl)-AMP (R01135, EC 6.3.4.4). Catalysed by adenylosuccinate synthase: QQS42_01140.
2) N6-(1,2-Dicarboxyethyl)-AMP => AMP. N6-(1,2-Dicarboxyethyl)-AMP <=> Fumarate + AMP (R01083, EC 4.3.2.2). Catalysed by adenylosuccinate lyase: purB.
3) AMP <=> ADP. ATP + AMP <=> 2 ADP (R00127, EC 2.7.4.3). Catalysed by adenylate kinase: QQS42_11730.
4) ADP <=> ATP. ATP + NDP <=> ADP + Nucleoside triphosphate (R00331, EC 2.7.4.6). Catalysed by nucleoside-diphosphate kinase: ndk.

## Deoxyribonucleotide biosynthesis, ADP/GDP/CDP/UDP => dATP/dGTP/dCTP/dUTP (module M00053, complete in this genome)
1) ADP => dADP. dADP + Thioredoxin disulfide + H2O <=> Thioredoxin + ADP (R02017, EC 1.17.4.1). Catalysed by ribonucleoside-diphosphate reductase alpha chain: nrdE (QQS42_08960); ribonucleoside-diphosphate reductase beta chain: nrdF (QQS42_08955).
2) dADP <=> dATP. ATP + dADP <=> ADP + dATP (R01137, EC 2.7.4.6). Catalysed by nucleoside-diphosphate kinase: ndk.
3) New starting compound: GDP => dGDP. dGDP + Thioredoxin disulfide + H2O <=> GDP + Thioredoxin (R02019, EC 1.17.4.1). Catalysed by ribonucleoside-diphosphate reductase alpha chain: nrdE; ribonucleoside-diphosphate reductase beta chain: nrdF.
4) dGDP <=> dGTP. ATP + dGDP <=> ADP + dGTP (R01857, EC 2.7.4.6). Catalysed by nucleoside-diphosphate kinase: ndk.
5) New starting compound: CDP => dCDP. dCDP + Thioredoxin disulfide + H2O <=> Thioredoxin + CDP (R02024, EC 1.17.4.1). Catalysed by ribonucleoside-diphosphate reductase alpha chain: nrdE; ribonucleoside-diphosphate reductase beta chain: nrdF.
6) dCDP => dCTP. ATP + dCDP <=> ADP + dCTP (R02326, EC 2.7.4.6). Catalysed by nucleoside-diphosphate kinase: ndk.
7) New starting compound: UDP => dUDP. dUDP + Thioredoxin disulfide + H2O <=> Thioredoxin + UDP (R02018, EC 1.17.4.1). Catalysed by ribonucleoside-diphosphate reductase alpha chain: nrdE; ribonucleoside-diphosphate reductase beta chain: nrdF.
8) dUDP => dUTP. ATP + dUDP <=> ADP + dUTP (R02331, EC 2.7.4.6). Catalysed by nucleoside-diphosphate kinase: ndk.

## Guanine ribonucleotide degradation, GMP => Urate (module M00959, complete in this genome)
1) GMP => Guanosine. GMP + H2O <=> Guanosine + Orthophosphate (R01227, EC 3.1.3.5). Catalysed by 5'-nucleotidase: QQS42_01465; 5'-nucleotidase: QQS42_01045.
2) Guanosine <=> Guanine. Guanosine + Orthophosphate <=> Guanine + alpha-D-Ribose 1-phosphate (R02147, EC 2.4.2.1). Catalysed by purine-nucleoside phosphorylase: QQS42_04330; purine-nucleoside/S-methyl-5'-thioadenosine phosphorylase / adenosine deaminase: QQS42_10655.
3) Guanine => Xanthine. Guanine + H2O <=> Xanthine + Ammonia (R01676, EC 3.5.4.3). Catalysed by guanine deaminase: QQS42_10580, QQS42_14765.
4) Xanthine => Urate. Reaction R02103 (QQS42_14755, xdhB), as in step 7 of module M00958.

## Purine degradation, xanthine => urea (module M00546, partly present)
1) Xanthine => Urate. Reaction R02103 (QQS42_14755, xdhB), as in step 7 of module M00958.
2) Urate => 5-Hydroxyisourate. Urate + Oxygen + H2O <=> 5-Hydroxyisourate + Hydrogen peroxide (R02106, EC 1.7.3.3). Catalysed by urate oxidase: pucL (QQS42_17030).
3) 5-Hydroxyisourate => 5-Hydroxy-2-oxo-4-ureido-2,5-dihydro-1H-imidazole-5-carboxylate. 5-Hydroxyisourate + H2O <=> 5-Hydroxy-2-oxo-4-ureido-2,5-dihydro-1H-imidazole-5-carboxylate (R06601, EC 3.5.2.17). Catalysed by 5-hydroxyisourate hydrolase: uraH (QQS42_17035).
4) 5-Hydroxy-2-oxo-4-ureido-2,5-dihydro-1H-imidazole-5-carboxylate => (S)-Allantoin. 5-Hydroxy-2-oxo-4-ureido-2,5-dihydro-1H-imidazole-5-carboxylate <=> (S)-Allantoin + CO2 (R06604, EC 4.1.1.97). Catalysed by 2-oxo-4-hydroxy-4-carboxy-5-ureidoimidazoline decarboxylase: uraD (QQS42_17040).
5) (S)-Allantoin <=> Allantoate. (S)-Allantoin + H2O <=> Allantoate (R02425, EC 3.5.2.5). Catalysed by allantoinase: allB (QQS42_16205); allantoinase: puuE (QQS42_15215).
6) Allantoate <=> Urea. Reaction R02422. No gene is listed for this step.

## Further reactions
D-Ribose 5-phosphate => 5-Phospho-alpha-D-ribose 1-diphosphate. ATP + D-Ribose 5-phosphate <=> AMP + 5-Phospho-alpha-D-ribose 1-diphosphate (R01049, EC 2.7.6.1). Catalysed by ribose-phosphate pyrophosphokinase: QQS42_04265.
1-(5'-Phosphoribosyl)-5-amino-4-imidazolecarboxamide <=> 5-Amino-4-imidazolecarboxyamide. 1-(5'-Phosphoribosyl)-5-amino-4-imidazolecarboxamide + Diphosphate <=> 5-Amino-4-imidazolecarboxyamide + 5-Phospho-alpha-D-ribose 1-diphosphate (R04378, EC 2.4.2.7). Catalysed by adenine phosphoribosyltransferase: QQS42_05745.
Adenine => Hypoxanthine. Adenine + H2O <=> Hypoxanthine + Ammonia (R01244, EC 3.5.4.2). Catalysed by adenine deaminase: QQS42_03430.
Hypoxanthine => IMP. IMP + Diphosphate <=> Hypoxanthine + 5-Phospho-alpha-D-ribose 1-diphosphate (R01132, EC 2.4.2.8). Catalysed by hypoxanthine phosphoribosyltransferase: hpt (QQS42_00385).
Adenine <=> Deoxyadenosine. Deoxyadenosine + Orthophosphate <=> Adenine + 2-Deoxy-D-ribose 1-phosphate (R02557, EC 2.4.2.1). Catalysed by purine-nucleoside phosphorylase: QQS42_04330.
dAMP <=> dADP. ATP + dAMP <=> ADP + dADP (R01547, EC 2.7.4.3). Catalysed by adenylate kinase: QQS42_11730.
dAMP <=> Deoxyadenosine. dAMP + H2O <=> Deoxyadenosine + Orthophosphate (R02088, EC 3.1.3.5). Catalysed by 5'-nucleotidase: QQS42_01465; 5'-nucleotidase: QQS42_01045.
Deoxyadenosine => Deoxyinosine. Deoxyadenosine + H2O <=> Deoxyinosine + Ammonia (R02556, EC 3.5.4.4). Catalysed by adenosine deaminase: QQS42_03970.
Deoxyinosine <=> Hypoxanthine. Deoxyinosine + Orthophosphate <=> Hypoxanthine + 2-Deoxy-D-ribose 1-phosphate (R02748, EC 2.4.2.1). Catalysed by purine-nucleoside phosphorylase: QQS42_04330.
AMP <=> Adenine. AMP + Diphosphate <=> Adenine + 5-Phospho-alpha-D-ribose 1-diphosphate (R00190, EC 2.4.2.7). Catalysed by adenine phosphoribosyltransferase: QQS42_05745.
Inosine => Hypoxanthine. Inosine + H2O <=> Hypoxanthine + D-Ribose (R01770, EC 3.2.2.1, 3.2.2.2). Catalysed by purine nucleosidase: QQS42_15580; inosine/uridine nucleosidase: QQS42_00180.
Adenosine => Adenine. Adenosine + H2O <=> Adenine + D-Ribose (R01245, EC 3.2.2.1). Catalysed by purine nucleosidase: QQS42_15580.
Adenosine <=> Adenine. Adenosine + Orthophosphate <=> Adenine + alpha-D-Ribose 1-phosphate (R01561, EC 2.4.2.1). Catalysed by purine-nucleoside phosphorylase: QQS42_04330; purine-nucleoside/S-methyl-5'-thioadenosine phosphorylase / adenosine deaminase: QQS42_10655.
Xanthine => Xanthosine 5'-phosphate. Xanthosine 5'-phosphate + Diphosphate <=> Xanthine + 5-Phospho-alpha-D-ribose 1-diphosphate (R02142, EC 2.4.2.8). Catalysed by hypoxanthine phosphoribosyltransferase: hpt.
Xanthosine 5'-phosphate => Xanthosine. Xanthosine 5'-phosphate + H2O <=> Xanthosine + Orthophosphate (R02719, EC 3.1.3.5). Catalysed by 5'-nucleotidase: QQS42_01465; 5'-nucleotidase: QQS42_01045.
Xanthosine => Xanthine. Xanthosine + H2O <=> Xanthine + D-Ribose (R02143, EC 3.2.2.1). Catalysed by purine nucleosidase: QQS42_15580.
Xanthosine <=> Xanthine. Xanthosine + Orthophosphate <=> Xanthine + alpha-D-Ribose 1-phosphate (R02297, EC 2.4.2.1). Catalysed by purine-nucleoside phosphorylase: QQS42_04330.
(S)-Ureidoglycine => (S)-Ureidoglycolate. (S)-Ureidoglycine + H2O <=> (S)-Ureidoglycolate + Ammonia (R05554, EC 3.5.3.26). Catalysed by (S)-ureidoglycine aminohydrolase: QQS42_16885.
ADP => P1,P4-Bis(5'-adenosyl)tetraphosphate. ADP + ATP <=> Orthophosphate + P1,P4-Bis(5'-adenosyl)tetraphosphate (R00126, EC 2.7.7.53). Catalysed by ATP adenylyltransferase: QQS42_08850.
ATP => 3',5'-Cyclic AMP. ATP <=> 3',5'-Cyclic AMP + Diphosphate (R00089, EC 4.6.1.1). Catalysed by adenylate cyclase: QQS42_04480.
3',5'-Cyclic AMP => AMP. 3',5'-Cyclic AMP + H2O <=> AMP (R00191, EC 3.1.4.53). Catalysed by 3',5'-cyclic-AMP phosphodiesterase: QQS42_14535.
Guanosine => Guanine. Guanosine + H2O <=> Guanine + D-Ribose (R01677, EC 3.2.2.1). Catalysed by purine nucleosidase: QQS42_15580.
Guanine => GMP. GMP + Diphosphate <=> Guanine + 5-Phospho-alpha-D-ribose 1-diphosphate (R01229, EC 2.4.2.8). Catalysed by hypoxanthine phosphoribosyltransferase: hpt.
dGTP => dGMP. dGTP + H2O <=> dGMP + Diphosphate (R01855, EC 3.6.1.-). Catalysed by XTP/dITP diphosphohydrolase: rdgB (QQS42_06495).
dGMP <=> Deoxyguanosine. dGMP + H2O <=> Deoxyguanosine + Orthophosphate (R01968, EC 3.1.3.5). Catalysed by 5'-nucleotidase: QQS42_01465; 5'-nucleotidase: QQS42_01045.
dGMP <=> dGDP. ATP + dGMP <=> ADP + dGDP (R02090, EC 2.7.4.8). Catalysed by guanylate kinase: gmk.
N6-Succino-2-amino-2'-deoxyadenylate => dZMP. N6-Succino-2-amino-2'-deoxyadenylate <=> dZMP + Fumarate (R12851, EC 4.3.2.2). Catalysed by adenylosuccinate lyase: purB.
dZMP => dZDP. dZMP + ATP <=> dZDP + ADP (R12852, EC 2.7.4.8). Catalysed by guanylate kinase: gmk.
dZDP => dZTP. dZDP + ATP <=> dZTP + ADP (R12853, EC 2.7.4.6). Catalysed by nucleoside-diphosphate kinase: ndk.
Deoxyguanosine <=> Guanine. Deoxyguanosine + Orthophosphate <=> Guanine + 2-Deoxy-D-ribose 1-phosphate (R01969, EC 2.4.2.1). Catalysed by purine-nucleoside phosphorylase: QQS42_04330.
dGTP => Deoxyguanosine. dGTP + H2O <=> Deoxyguanosine + Triphosphate (R01856, EC 3.1.5.1). Catalysed by dGTPase: dgt (QQS42_03490), QQS42_04750.
GTP => Guanosine 3'-diphosphate 5'-triphosphate. ATP + GTP <=> AMP + Guanosine 3'-diphosphate 5'-triphosphate (R00429, EC 2.7.6.5). Catalysed by GTP diphosphokinase / guanosine-3',5'-bis(diphosphate) 3'-diphosphatase: QQS42_08765; GTP pyrophosphokinase: QQS42_12065.
Guanosine 3'-diphosphate 5'-triphosphate <=> Guanosine 3',5'-bis(diphosphate). Guanosine 3'-diphosphate 5'-triphosphate + H2O <=> Guanosine 3',5'-bis(diphosphate) + Orthophosphate (R03409, EC 3.6.1.11, 3.6.1.40). Catalysed by exopolyphosphatase / guanosine-5'-triphosphate,3'-diphosphate pyrophosphatase: QQS42_12580, QQS42_04000.
Guanosine 3',5'-bis(diphosphate) <=> GDP. Guanosine 3',5'-bis(diphosphate) + H2O <=> GDP + Diphosphate (R00336, EC 3.1.7.2). Catalysed by GTP diphosphokinase / guanosine-3',5'-bis(diphosphate) 3'-diphosphatase: QQS42_08765.
GTP => 3',5'-Cyclic GMP. GTP <=> 3',5'-Cyclic GMP + Diphosphate (R00434, EC 4.6.1.1). Catalysed by adenylate cyclase: QQS42_04480.
IDP <=> ITP. ATP + IDP <=> ADP + ITP (R00722, EC 2.7.4.6). Catalysed by nucleoside-diphosphate kinase: ndk.
ITP => IMP. ITP + H2O <=> IMP + Diphosphate (R00720, EC 3.6.1.66). Catalysed by XTP/dITP diphosphohydrolase: rdgB.
alpha-D-Ribose 1-phosphate <=> D-Ribose 5-phosphate (R01057, EC 5.4.2.2). Catalysed by phosphoglucomutase: pgm (QQS42_00280).
XTP => Xanthosine 5'-phosphate. XTP + H2O <=> Xanthosine 5'-phosphate + Diphosphate (R02720, EC 3.6.1.66). Catalysed by XTP/dITP diphosphohydrolase: rdgB.
dIDP <=> dITP. ATP + dIDP <=> ADP + dITP (R03530, EC 2.7.4.6). Catalysed by nucleoside-diphosphate kinase: ndk.
dITP => 2'-Deoxyinosine 5'-phosphate. dITP + H2O <=> 2'-Deoxyinosine 5'-phosphate + Diphosphate (R03531, EC 3.6.1.66). Catalysed by XTP/dITP diphosphohydrolase: rdgB.
Sulfate => Adenylyl sulfate. ATP + Sulfate <=> Diphosphate + Adenylyl sulfate (R00529, EC 2.7.7.4). Catalysed by sulfate adenylyltransferase subunit 1: QQS42_09260; sulfate adenylyltransferase subunit 2: cysD (QQS42_09265).
Adenylyl sulfate => P1,P4-Bis(5'-adenosyl)tetraphosphate. Adenylyl sulfate + ATP <=> Sulfate + P1,P4-Bis(5'-adenosyl)tetraphosphate (R01618, EC 2.7.7.53). Catalysed by ATP adenylyltransferase: QQS42_08850.

## Modules complete in this genome
De novo purine biosynthesis, PRPP + glutamine => IMP (M00048)
Adenine ribonucleotide biosynthesis, IMP => ADP,ATP (M00049)
Guanine ribonucleotide biosynthesis, IMP => GDP,GTP (M00050)
Deoxyribonucleotide biosynthesis, ADP/GDP/CDP/UDP => dATP/dGTP/dCTP/dUTP (M00053)
PRPP biosynthesis, ribose-5P => PRPP (M00005)
Guanine ribonucleotide degradation, GMP => Urate (M00959)
Adenine ribonucleotide degradation, AMP => Urate (M00958)
